A KEGG organism pathway
Organism: Oreochromis niloticus (Nile tilapia) (Eukaryotes > Animals > Fishes > other Teleostei)
Genes are placed on KEGG's reference pathway by orthology. The organism may not use every step.

## Interactions and regulation (reference wiring, genes placed by orthology)
* Key: -> activation, -| inhibition, => induced expression, =| repressed expression, --- binding, -+- dissociation, ..> indirect effect, -/- lost interaction, ... state change.
* rfng group (rfng, lfng, mfng, 100697735 [FNG]) -> notch1b group (notch1b, notch1a, notch2, notch3) (inhibition)
* notch1b group -> dtx4a group (dtx4a, dtx1, dtx3, dtx2, 100694715 [DTX], si:dkey-3h3.3, 100706363 [DTX], 100706631 [DTX], 102082056 [DTX])
* notch1b group is linked to rbpjb/rbpjl via Notch intracellular domain
* rbpjb/rbpjl => hes4 group (hes4, hes1, her12, 100703124 [HES1], 100708805 [HES5], 109202241 [HES5], 109202242 [HES5]); heyl/100696924 [HEY]; nrarpa
* rbpjb/rbpjl --- snw1
* dldh -> notch1b group
* jag1b/100705453 [JAG1]/100699141 [JAG2] -> notch1b group (inhibition)
* adam17b/adam17a -> notch1b group
* numbl/numb -| notch1b group
* itcha/itchb -| notch1b group (ubiquitination)
* the complex of aph1b + psen1/psen2 + psenen + ncstn -> notch1b group
* the complex of ep300a group (ep300a, ep300b, crebbpb, crebbpa, kat2b, kat2a) + maml2/maml3/maml1 -> rbpjb/rbpjl
* dvl1a group (dvl1a, dvl2, 100695702 [DVL], 100700965 [DVL]) -| notch1b group
* spen/si:ch1073-335m2.2 -| rbpjb/rbpjl
* the complex of hdac1/hdac2/100711924 [HDAC1_2] + ctbp1 group (ctbp1, ctbp2l, ctbp1l, 100704845 [CTBP]) -| rbpjb/rbpjl
* hes4/hes1/100703124 [HES1] -| rbpjb/rbpjl
* hdac1/hdac2/100711924 [HDAC1_2] -| rbpjb/rbpjl
* the complex of hdac1/hdac2/100711924 [HDAC1_2] + cirsr + ncor2 -| rbpjb/rbpjl
* nrarpa -| rbpjb/rbpjl
* zmp:0000000926/102077117 [ATXN1] -| rbpjb/rbpjl

## Genes
* 100695702: segment polarity protein dishevelled homolog DVL-3 isoform X1 [K02353]
* dvl1a (100695981): segment polarity protein dishevelled homolog DVL-1 isoform X1 [K02353]
* dvl2 (100700695): segment polarity protein dishevelled homolog DVL-2 [K02353]
* 100700965: segment polarity protein dishevelled homolog DVL-3 [K02353]
* notch1b (100699419): Notch 1 [K02599]
* notch1a (100703553): Notch 1 [K02599]
* ctbp1 (100694320): C-terminal-binding protein 1 isoform X4 [K04496; EC 1.1.1.428]
* ctbp2l (100698659): C-terminal-binding protein 2 isoform X4 [K04496; EC 1.1.1.428]
* 100704845: YLP motif-containing protein 1 isoform X2 [K04496; EC 1.1.1.428]
* ctbp1l (100707048): C-terminal-binding protein 1 isoform X1 [K04496; EC 1.1.1.428]
* ep300a (100698988): histone acetyltransferase p300 isoform X1 [K04498; EC 2.3.1.48]
* ep300b (100700725): histone acetyltransferase p300 isoform X1 [K04498; EC 2.3.1.48]
* crebbpb (100703632): LOW QUALITY PROTEIN: CREB-binding protein [K04498; EC 2.3.1.48]
* crebbpa (100709989): CREB-binding protein isoform X1 [K04498; EC 2.3.1.48]
* psen1 (100697238): presenilin-1 isoform X1 [K04505; EC 3.4.23.-]
* psen2 (100710620): presenilin-2 [K04522; EC 3.4.23.-]
* itcha (100694718): E3 ubiquitin-protein ligase Itchy [K05632; EC 2.3.2.26]
* itchb (100697163): E3 ubiquitin-protein ligase Itchy [K05632; EC 2.3.2.26]
* rfng (100696743): beta-1,3-N-acetylglucosaminyltransferase radical fringe [K05948; EC 2.4.1.222]
* 100697735: beta-1,3-N-acetylglucosaminyltransferase lunatic fringe [K05948; EC 2.4.1.222]
* lfng (100707701): beta-1,3-N-acetylglucosaminyltransferase lunatic fringe [K05948; EC 2.4.1.222]
* mfng (100708834): beta-1,3-N-acetylglucosaminyltransferase manic fringe [K05948; EC 2.4.1.222]
* dldh (100695507): delta-like protein 1 [K06051]
* jag1b (100693766): protein jagged-1 isoform X1 [K06052]
* 100705453: protein jagged-1b [K06052]
* rbpjb (100698066): recombining binding protein suppressor of hairless [K06053]
* rbpjl (100707106): recombining binding protein suppressor of hairless-like protein isoform X1 [K06053]
* hes4 (100700093): transcription factor HES-4 isoform X1 [K06054]
* 100703124: transcription factor HES-1-B [K06054]
* hes1 (100709099): transcription factor HES-1 [K06054]
* her12 (100691988): transcription factor HES-5-like [K06055]
* 100708805: transcription factor HES-4-like [K06055]
* 109202241: transcription factor HES-5 [K06055]
* 109202242: protein hairy [K06055]
* numbl (100693976): numb [K06057]
* numb (100698038): numb [K06057]
* dtx4a (100690969): E3 ubiquitin-protein ligase DTX4 isoform X2 [K06058; EC 2.3.2.27]
* dtx1 (100693784): E3 ubiquitin-protein ligase DTX1 isoform X1 [K06058; EC 2.3.2.27]
* 100694715: E3 ubiquitin-protein ligase DTX1 isoform X1 [K06058; EC 2.3.2.27]
* si:dkey-3h3.3 (100704115): E3 ubiquitin-protein ligase DTX3L [K06058; EC 2.3.2.27]
* dtx3 (100705154): probable E3 ubiquitin-protein ligase DTX3 isoform X2 [K06058; EC 2.3.2.27]
* dtx2 (100705787): probable E3 ubiquitin-protein ligase DTX2 isoform X2 [K06058; EC 2.3.2.27]
* 100706363: probable E3 ubiquitin-protein ligase bre1 [K06058; EC 2.3.2.27]
* 100706631: uncharacterized protein LOC100706631 isoform X1 [K06058; EC 2.3.2.27]
* 102082056: uncharacterized protein LOC102082056 [K06058; EC 2.3.2.27]
* adam17b (100692440): disintegrin and metalloproteinase domain-containing protein 17 isoform X1 [K06059; EC 3.4.24.86]
* adam17a (100700935): disintegrin and metalloproteinase domain-containing protein 17 isoform X2 [K06059; EC 3.4.24.86]
* maml2 (100698599): mastermind [K06061]
* maml3 (102077828): mastermind [K06061]
* maml1 (102081093): mastermind [K06061]
* kat2b (100700997): histone acetyltransferase KAT2B [K06062; EC 2.3.1.48]
* kat2a (100703150): histone acetyltransferase KAT2A [K06062; EC 2.3.1.48]
* snw1 (100711813): SNW domain-containing protein 1 [K06063]
* ncor2 (100699831): nuclear receptor co-repressor 2 [K06065]
* cirsr (100694418): CBF1 interacting corepressor [K06066]
* hdac1 (100691799): probable histone deacetylase 1-B [K06067; EC 3.5.1.98]
* hdac2 (100697280): histone deacetylase 2 isoform X1 [K06067; EC 3.5.1.98]
* 100711924: probable histone deacetylase 1-B isoform X1 [K06067; EC 3.5.1.98]
* psenen (100707844): presenilin enhancer 2 [K06170]
* ncstn (100708266): nicastrin [K06171]
* aph1b (100701432): gamma-secretase subunit APH-1 [K06172]
* 100696924: hairy/enhancer-of-split related with YRPW motif protein 1 [K09091]
* heyl (100699130): hairy/enhancer-of-split related with YRPW motif-like protein [K09091]
* notch2 (100698688): Notch 2 [K20994]
* notch3 (100696073): neurogenic locus notch homolog protein 2 [K20995]
* 100699141: protein jagged-2 isoform X1 [K21635]
* 102077117: uncharacterized protein LOC102077117 [K23616]
* zmp:0000000926 (102079948): ataxin-1-like [K23616]
* spen (100703921): Msx2-interacting protein [K25100]
* si:ch1073-335m2.2 (100709408): Msx2-interacting protein [K25100]
* nrarpa (100712363): Notch-regulated ankyrin repeat-containing protein [K26480]

Name of this pathway: Notch signaling pathway - Oreochromis niloticus (Nile tilapia)
KEGG pathway onl04330
Class: Environmental Information Processing > Signal transduction

The Notch signaling pathway is an evolutionarily conserved, intercellular signaling mechanism essential for proper embryonic development in all metazoan organisms in the Animal kingdom. The Notch proteins (Notch1-Notch4 in vertebrates) are single-pass receptors that are activated by the Delta (or Delta-like) and Jagged/Serrate families of membrane-bound ligands. They are transported to the plasma membrane as cleaved, but otherwise intact polypeptides. Interaction with ligand leads to two additional proteolytic cleavages that liberate the Notch intracellular domain (NICD) from the plasma membrane. The NICD translocates to the nucleus, where it forms a complex with the DNA binding protein CSL, displacing a histone deacetylase (HDAc)-co-repressor (CoR) complex from CSL. Components of an activation complex, such as MAML1 and histone acetyltransferases (HATs), are recruited to the NICD-CSL complex, leading to the transcriptional activation of Notch target genes.
